Organism: Brevibacillus fortis. Proteins placed by automatic annotation (unreviewed entries).

Other members. Genes: shc (C7R93_17450, A0A2P7V2A4)

Pathway: hopanoid biosynthesis (secondary metabolite biosynthesis) in Brevibacillus fortis.
